1-deoxy-D-xylulose 5-phosphate biosynthesis in Methylomicrobium album BG8

Class: Metabolic intermediate biosynthesis. Proteins placed by automatic annotation (unreviewed entries).

Sub-pathway: 1-deoxy-D-xylulose 5-phosphate from D-glyceraldehyde 3-phosphate and pyruvate
Step 1 of 1: 1-deoxy-D-xylulose-5-phosphate synthase (EC 2.2.1.7). Genes: dxs (Metal_2854, H8GL60), dxs (Metal_2865, H8GLM5)
  D-glyceraldehyde 3-phosphate + pyruvate + H(+) = 1-deoxy-D-xylulose 5-phosphate + CO2 [RHEA:12605]
